GLI2: predicted functional interactions
Reactome functional interaction network. Organism: Homo sapiens.

- GLI2 has a predicted functional interaction (classifier score) with BCOR (0.91), CHD7 (0.93), GLI3 (0.93), SIRT1 (0.91), SOX2 (0.91), ZIC1 (0.93), ZIC2 (0.96).